Pathway: Cell adhesion molecules - Falco cherrug (Saker falcon)
KEGG pathway fch04514
Organism: Falco cherrug (Saker falcon) (Eukaryotes > Animals > Birds > Falconiformes)
Genes are placed on KEGG's reference pathway by orthology. The organism may not use every step.
Class: Environmental Information Processing > Signaling molecules and interaction

[Interactions and regulation (reference wiring, genes placed by orthology)]
  CD58 activates CD2.
  CLDN34 group (CLDN34, CLDN14, CLDN25, CLDN19, CLDN23, CLDN4, CLDN10, CLDN11, CLDN1, CLDN18, CLDN16, CLDN2, CLDN20, CLDN5, CLDN12, 102051589 [CLDN], 102052944 [CLDN], 102059966 [CLDN], 102059632 [CLDN], 102058904 [CLDN], 102058684 [CLDN], 102057087 [CLDN]) binds CLDN34 group.
  OCLN binds OCLN.
  F11R binds F11R and ITGB2.
  NECTIN3 binds NECTIN1.
  CD80 activates CD28, CTLA4 and CD274.
  CD86 activates CD28 and CTLA4.
  ICOSLG activates 102057821 [ICOS], CD28 and CTLA4.
  VSIR activates IGSF11.
  CD274 activates CD80.
  F11R binds JAM2 and JAM3.
  JAM3 binds JAM2 and JAM3.
  JAM2 binds JAM2 and JAM3.
  ESAM binds ESAM.
  CDH5 binds CDH5.
  JAM3 binds ITGB2.
  CDH2 activates CDH2.
  NCAM1/NCAM2 binds NCAM1/NCAM2.
  CADM1 binds CADM1.
  NEGR1 binds NEGR1.
  NFASC binds the complex of CNTNAP1 + CNTN1.
  CNTN2 binds the complex of CNTNAP2 + CNTN2.
  NECTIN1 activates NECTIN1.
  102055639 [CDH1]/102055294 [CDH1] activates 102055639 [CDH1]/102055294 [CDH1].
  102051638 [MHC2] group (102051638 [MHC2], 102056936 [MHC2], 102051129 [MHC2], 102050956 [MHC2]) activates 102056138 [CD4].
  CD274 activates PDCD1.
  CD40 binds CD40LG.
  PECAM1 binds PECAM1.
  XG/CD99/CD99L2 binds XG/CD99/CD99L2.
  The complex of ITGA9 + ITGB1 activates VCAM1.
  VCAM1 binds ITGA4.
  JAM2 binds the complex of ITGB1 + ITGA4.
  The complex of ITGB1 + ITGA4 activates VCAM1.
  LRRC4C activates NTNG1.
  LRRC4 activates NTNG2.
  LRRC4B activates PTPRF.
  MPZ binds MPZ.
  102056029 [MAG] binds 102056029 [MAG].
  102055639 [CDH1]/102055294 [CDH1] binds 102055639 [CDH1]/102055294 [CDH1].
  CDH2 binds CDH2.
  PDCD1LG2 activates PDCD1.
  ALCAM binds CD6.
  CD40LG activates CD40.
  CD28 activates CD80.
  CD58 binds CD2.
  JAM3 binds ITGB2.
  SELP binds SELPLG.
  SELPLG activates SELP and SELE.
  SELE binds GLG1.
  MADCAM1 binds ITGA4.
  NRXN3/NRXN1 activates NLGN3 group (NLGN3, NLGN4X, NLGN1, 102045900 [NLGN]).
  PTPRS binds SLITRK1 group (SLITRK1, SLITRK2, SLITRK4, SLITRK5, SLITRK6).
  PTPRD binds SLITRK3.
  ITGB2 activates CD226.
  PECAM1 activates PECAM1.
  CNTN1 activates NRCAM.
  NCAM1/NCAM2 activates NCAM1/NCAM2.
  CADM3 binds CADM3.
  PTPRM binds PTPRM.
  NFASC binds the complex of CNTNAP1 + CNTN1.
  CNTN2 binds CNTN2.
  CNTN2 binds the complex of CNTNAP2 + CNTN2.
  CDH4 activates CDH4.
  CDH15 binds CDH15.

[Genes]
  CD58 (102059946): lymphocyte function-associated antigen 3 isoform X6 [K06492]
  CD2 (102059315): T-cell surface antigen CD2 [K06449]
  VSIR (102054430): V-type immunoglobulin domain-containing suppressor of T-cell activation isoform X1 [K23268]
  IGSF11 (102046008): immunoglobulin superfamily member 11 [K06791]
  CD80 (102049492): LOW QUALITY PROTEIN: T-lymphocyte activation antigen CD80 [K05412]
  CD274 (102053679): programmed cell death 1 ligand 1 isoform X1 [K06745]
  CD28 (102057651): T-cell-specific surface glycoprotein CD28 [K06470]
  CD86 (102052355): T-lymphocyte activation antigen CD86 isoform X3 [K05413]
  CTLA4 (102051847): cytotoxic T-lymphocyte protein 4 [K06538]
  ICOSLG (102047686): ICOS ligand [K06710]
  102057821: inducible T-cell costimulator [K06713]
  102051638: HLA class II histocompatibility antigen, DM beta chain-like [K06752]
  102056936: LOW QUALITY PROTEIN: HLA class II histocompatibility antigen, DP beta 1 chain-like [K06752]
  102051129: class II histocompatibility antigen, B-L beta chain [K06752]
  102050956: HLA class II histocompatibility antigen, DR alpha chain [K06752]
  102056138: T-cell surface glycoprotein CD4 [K06454]
  CD8A (102050195): T-cell surface glycoprotein CD8 alpha chain [K06458]
  CD8B (102057666): T-cell surface glycoprotein CD8 beta chain [K06459]
  PDCD1LG2 (102053505): programmed cell death 1 ligand 2 [K06708]
  CD276 (102051530): CD276 antigen isoform X1 [K06746]
  VTCN1 (102057553): V-set domain-containing T-cell activation inhibitor 1 [K06747]
  114015686: myelin-oligodendrocyte glycoprotein-like [K06747]
  PDCD1 (102058740): programmed cell death protein 1 [K06744]
  CD40 (102059987): tumor necrosis factor receptor superfamily member 5 [K03160]
  CD40LG (102059509): CD40 ligand [K03161]
  ALCAM (102054104): CD166 antigen isoform X2 [K06547]
  CD6 (102055600): LOW QUALITY PROTEIN: T-cell differentiation antigen CD6 [K06456]
  CD226 (102047146): LOW QUALITY PROTEIN: CD226 antigen [K06567]
  ITGB2 (102051822): LOW QUALITY PROTEIN: integrin beta-2 [K06464]
  PTPRC (102049881): receptor-type tyrosine-protein phosphatase C isoform X5 [K06478; EC 3.1.3.48]
  SIGLEC1 (102053972): sialoadhesin [K06548]
  NECTIN3 (102056494): nectin-3 isoform X1 [K06592]
  CLDN34 (106630813): claudin-34 [K06087]
  CLDN14 (102056550): claudin-14 [K06087]
  102051589: claudin-8-like [K06087]
  102052944: claudin-8-like [K06087]
  CLDN25 (102059232): putative claudin-25 [K06087]
  CLDN19 (102048421): claudin-19 [K06087]
  CLDN23 (102057628): claudin-23 [K06087]
  CLDN4 (102059800): claudin-4 [K06087]
  102059966: claudin-3 [K06087]
  102059632: claudin-4-like isoform X2 [K06087]
  CLDN10 (102059420): claudin-10 [K06087]
  CLDN11 (102053526): claudin-11 isoform X1 [K06087]
  CLDN1 (102059592): claudin-1 [K06087]
  102058904: claudin-19-like isoform X1 [K06087]
  CLDN18 (102051264): claudin-18 isoform X1 [K06087]
  CLDN16 (102050298): claudin-16 [K06087]
  CLDN2 (102059968): claudin-2 [K06087]
  102058684: LOW QUALITY PROTEIN: claudin-22-like [K06087]
  102057087: claudin-22-like [K06087]
  CLDN20 (102059150): claudin-20 [K06087]
  CLDN5 (102047075): claudin-5 [K06087]
  CLDN12 (102048865): claudin-12 [K06087]
  OCLN (102058273): occludin [K06088]
  F11R (102059471): LOW QUALITY PROTEIN: junctional adhesion molecule A [K06089]
  JAM2 (102057919): junctional adhesion molecule B [K06735]
  JAM3 (102047006): junctional adhesion molecule C [K06785]
  ESAM (102049874): LOW QUALITY PROTEIN: endothelial cell-selective adhesion molecule [K06787]
  CDH5 (102057154): cadherin-5 [K06533]
  PECAM1 (102050807): platelet endothelial cell adhesion molecule isoform X6 [K06471]
  XG (102056604): glycoprotein Xg [K06520]
  CD99 (114015680): LOW QUALITY PROTEIN: CD99 antigen [K06520]
  CD99L2 (102055977): CD99 antigen-like protein 2 [K06520]
  SELPLG (102059385): P-selectin glycoprotein ligand 1 [K06544]
  SELP (102058875): P-selectin-like isoform X1 [K06496]
  ITGA4 (102056732): integrin alpha-4 [K06483]
  ITGB1 (102059641): integrin beta-1 isoform X1 [K05719]
  ITGA9 (102046730): integrin alpha-9 [K06585]
  VCAM1 (102055973): vascular cell adhesion protein 1 [K06527]
  MADCAM1 (102050067): mucosal addressin cell adhesion molecule 1 [K06779]
  CD34 (102052802): hematopoietic progenitor cell antigen CD34 isoform X1 [K06474]
  GLG1 (102046061): Golgi apparatus protein 1 [K06816]
  SELE (102048818): E-selectin isoform X1 [K06494]
  NECTIN1 (102058210): nectin-1 [K06081]
  CDH2 (102045732): cadherin-2 [K06736]
  NCAM1 (102051247): neural cell adhesion molecule 1 [K06491]
  NCAM2 (102047567): neural cell adhesion molecule 2 [K06491]
  CADM1 (102054504): cell adhesion molecule 1 isoform X1 [K06781]
  NEGR1 (102054619): neuronal growth regulator 1 [K06775]
  NTNG1 (102051295): netrin-G1 isoform X4 [K07522]
  LRRC4C (102060253): LOW QUALITY PROTEIN: leucine-rich repeat-containing protein 4C [K07523]
  NTNG2 (102051266): netrin-G2 isoform X1 [K16359]
  LRRC4 (114017016): LOW QUALITY PROTEIN: leucine-rich repeat-containing protein 4 [K16351]
  PTPRF (102055022): receptor-type tyrosine-protein phosphatase F isoform X1 [K05695; EC 3.1.3.48]
  LRRC4B (114015126): leucine-rich repeat-containing protein 4B [K16360]
  SDC1 (102058644): syndecan-1 [K06257]
  SDC2 (102053374): syndecan-2 [K16336]
  SDC3 (102059004): syndecan-3 [K16337]
  SDC4 (102051875): syndecan-4 isoform X1 [K16338]
  ITGAV (102060179): integrin alpha-V [K06487]
  ITGB8 (102059714): integrin beta-8 isoform X4 [K06591]
  ITGA8 (102058984): integrin alpha-8 [K06584]
  NRXN3 (102050626): neurexin 3 isoform X26 [K07377]
  NRXN1 (102050457): neurexin-1 isoform X6 [K07377]
  NLGN3 (102049011): neuroligin-3 isoform X1 [K07378]
  NLGN4X (102055241): neuroligin-4, X-linked [K07378]
  102045900: neuroligin-2 [K07378]
  NLGN1 (102048154): neuroligin-1 isoform X1 [K07378]
  PTPRS (102056425): LOW QUALITY PROTEIN: receptor-type tyrosine-protein phosphatase S [K06778; EC 3.1.3.48]
  SLITRK1 (102055394): SLIT and NTRK-like protein 1 [K25832]
  SLITRK2 (102058376): SLIT and NTRK-like protein 2 [K25833]
  SLITRK4 (102058549): SLIT and NTRK-like protein 4 [K25835]
  SLITRK5 (102055570): SLIT and NTRK-like protein 5 [K25836]
  SLITRK6 (102055220): SLIT and NTRK-like protein 6 [K25837]
  PTPRD (102047704): receptor-type tyrosine-protein phosphatase delta isoform X1 [K06777; EC 3.1.3.48]
  SLITRK3 (102046658): SLIT and NTRK-like protein 3 [K25834]
  CADM3 (102056056): cell adhesion molecule 3 isoform X1 [K06780]
  NRCAM (102058167): neuronal cell adhesion molecule isoform X10 [K06756]
  CNTN1 (102049084): contactin-1 [K06759]
  PTPRM (102056950): receptor-type tyrosine-protein phosphatase mu isoform X1 [K05693; EC 3.1.3.48]
  CNTN2 (102048285): contactin-2 [K06760]
  NFASC (102047436): neurofascin isoform X10 [K06757]
  CNTNAP1 (102049296): contactin-associated protein 1 [K07379]
  CNTNAP2 (102057041): contactin-associated protein-like 2 [K07380]
  MPZ (102057077): myelin protein P0 [K06770]
  102056029: Schwann cell myelin protein-like [K06771]
  102055639: cadherin-1 [K05689]
  102055294: B-cadherin-like [K05689]
  VCAN (102059085): versican core protein [K06793]
  ITGA6 (102050643): integrin alpha-6 isoform X1 [K06485]
  CDH4 (102059258): cadherin-4 [K06797]
  CDH15 (102053212): LOW QUALITY PROTEIN: cadherin-15 [K06809]
  NEO1 (102052198): neogenin isoform X1 [K06766]
